A KEGG organism pathway
Organism: Borreliella americana (Prokaryotes > Bacteria > Spirochaetota > Borreliella)
Projected from a reference pathway through KEGG orthologs, so not all of it need apply to this organism.

Reactions
- meso-2,6-Diaminoheptanedioate => UDP-N-acetylmuramoyl-L-alanyl-gamma-D-glutamyl-meso-2,6-diaminopimelate. ATP + UDP-N-acetylmuramoyl-L-alanyl-D-glutamate + meso-2,6-Diaminoheptanedioate <=> ADP + Orthophosphate + UDP-N-acetylmuramoyl-L-alanyl-gamma-D-glutamyl-meso-2,6-diaminopimelate (R02788, EC 6.3.2.13). Catalysed by UDP-N-acetylmuramoyl-L-alanyl-D-glutamate--2,6-diaminopimelate ligase: QIA01_00975.
- UDP-N-acetylmuramoyl-L-alanyl-gamma-D-glutamyl-meso-2,6-diaminopimelate => UDP-N-acetylmuramoyl-L-alanyl-D-glutamyl-6-carboxy-L-lysyl-D-alanyl-D-alanine. ATP + UDP-N-acetylmuramoyl-L-alanyl-gamma-D-glutamyl-meso-2,6-diaminopimelate + D-Alanyl-D-alanine <=> ADP + Orthophosphate + UDP-N-acetylmuramoyl-L-alanyl-D-glutamyl-6-carboxy-L-lysyl-D-alanyl-D-alanine (R04617, EC 6.3.2.10). Catalysed by UDP-N-acetylmuramoyl-tripeptide--D-alanyl-D-alanine ligase: QIA01_01505.

This pathway is Lysine biosynthesis - Borreliella americana.
KEGG pathway bame00300
Class: Metabolism > Amino acid metabolism
